Regulon: Carubv10016335m.g targets
Species: Capsella rubella
Database: PlantRegMap
Method: promoter motif matches that lie in conserved elements or pass the FunTFBS conservation filter

Targets with a functional binding site (FunTFBS) (56):
Carubv10001022m.g, Carubv10002901m.g, Carubv10002920m.g, Carubv10004295m.g, Carubv10004334m.g, Carubv10005153m.g, Carubv10005675m.g, Carubv10005792m.g, Carubv10006222m.g, Carubv10006430m.g, Carubv10006988m.g, Carubv10007193m.g, Carubv10007491m.g, Carubv10008123m.g, Carubv10008147m.g, Carubv10008267m.g, Carubv10008712m.g, Carubv10009269m.g, Carubv10009317m.g, Carubv10009650m.g, Carubv10010057m.g, Carubv10010084m.g, Carubv10010542m.g, Carubv10010703m.g, Carubv10010842m.g,
Carubv10011369m.g, Carubv10011668m.g, Carubv10012823m.g, Carubv10014079m.g, Carubv10014229m.g, Carubv10015299m.g, Carubv10015481m.g, Carubv10015795m.g, Carubv10016111m.g, Carubv10016472m.g, Carubv10018568m.g, Carubv10018826m.g, Carubv10018920m.g, Carubv10018943m.g, Carubv10019493m.g, Carubv10019888m.g, Carubv10020029m.g, Carubv10021479m.g, Carubv10022783m.g, Carubv10022803m.g, Carubv10023473m.g, Carubv10023520m.g, Carubv10023795m.g, Carubv10023845m.g, Carubv10023854m.g,
Carubv10025325m.g, Carubv10027129m.g, Carubv10027752m.g, Carubv10027850m.g, Carubv10028148m.g, Carubv10028551m.g

Targets with a motif in a conserved element (202):
Carubv10027777m.g, Carubv10017616m.g, Carubv10025280m.g, Carubv10024644m.g, Carubv10011724m.g, Carubv10014759m.g, Carubv10020123m.g, Carubv10007286m.g, Carubv10008612m.g, Carubv10024015m.g, Carubv10008628m.g, Carubv10006344m.g, Carubv10006490m.g, Carubv10022693m.g, Carubv10019892m.g, Carubv10011636m.g, Carubv10023115m.g, Carubv10012990m.g, Carubv10012071m.g, Carubv10004062m.g, Carubv10002113m.g, Carubv10004107m.g, Carubv10007748m.g, Carubv10027111m.g, Carubv10028566m.g,
Carubv10014811m.g, Carubv10021064m.g, Carubv10012446m.g, Carubv10009886m.g, Carubv10010526m.g, Carubv10008941m.g, Carubv10024009m.g, Carubv10007408m.g, Carubv10011634m.g, Carubv10021723m.g, Carubv10025678m.g, Carubv10013574m.g, Carubv10000208m.g, Carubv10025233m.g, Carubv10006904m.g, Carubv10026774m.g, Carubv10026624m.g, Carubv10021691m.g, Carubv10025497m.g, Carubv10016566m.g, Carubv10025099m.g, Carubv10020141m.g, Carubv10009349m.g, Carubv10001559m.g, Carubv10013664m.g,
Carubv10024693m.g, Carubv10011616m.g, Carubv10016093m.g, Carubv10020622m.g, Carubv10028539m.g, Carubv10002877m.g, Carubv10013390m.g, Carubv10004063m.g, Carubv10026494m.g, Carubv10010145m.g, Carubv10017351m.g, Carubv10028529m.g, Carubv10004443m.g, Carubv10008273m.g, Carubv10019468m.g, Carubv10014492m.g, Carubv10024782m.g, Carubv10025310m.g, Carubv10002989m.g, Carubv10009466m.g, Carubv10019959m.g, Carubv10021516m.g, Carubv10005245m.g, Carubv10010233m.g, Carubv10012610m.g,
Carubv10011240m.g, Carubv10025457m.g, Carubv10028376m.g, Carubv10019121m.g, Carubv10005395m.g, Carubv10012506m.g, Carubv10010707m.g, Carubv10007091m.g, Carubv10025258m.g, Carubv10026930m.g, Carubv10007589m.g, Carubv10023086m.g, Carubv10012585m.g, Carubv10025797m.g, Carubv10021239m.g, Carubv10012943m.g, Carubv10016259m.g, Carubv10002153m.g, Carubv10006416m.g, Carubv10028278m.g, Carubv10004368m.g, Carubv10025483m.g, Carubv10007502m.g, Carubv10004629m.g, Carubv10003684m.g,
Carubv10001379m.g, Carubv10019730m.g, Carubv10019168m.g, Carubv10019274m.g, Carubv10008876m.g, Carubv10020242m.g, Carubv10008208m.g, Carubv10019166m.g, Carubv10011480m.g, Carubv10010139m.g, Carubv10022848m.g, Carubv10022068m.g, Carubv10014309m.g, Carubv10001105m.g, Carubv10023109m.g, Carubv10016148m.g, Carubv10023840m.g, Carubv10013938m.g, Carubv10009922m.g, Carubv10001507m.g, Carubv10024934m.g, Carubv10011741m.g, Carubv10012068m.g, Carubv10010889m.g, Carubv10003407m.g,
Carubv10017628m.g, Carubv10010435m.g, Carubv10002894m.g, Carubv10010566m.g, Carubv10002700m.g, Carubv10025907m.g, Carubv10010974m.g, Carubv10026336m.g, Carubv10015926m.g, Carubv10017398m.g, Carubv10011047m.g, Carubv10028497m.g, Carubv10020375m.g, Carubv10014977m.g, Carubv10010093m.g, Carubv10001936m.g, Carubv10024171m.g, Carubv10022403m.g, Carubv10012430m.g, Carubv10010989m.g, Carubv10012281m.g, Carubv10008846m.g, Carubv10026288m.g, Carubv10023152m.g, Carubv10011441m.g,
Carubv10027518m.g, Carubv10023676m.g, Carubv10003714m.g, Carubv10016617m.g, Carubv10004268m.g, Carubv10007338m.g, Carubv10008156m.g, Carubv10003237m.g, Carubv10019024m.g, Carubv10012983m.g, Carubv10010604m.g, Carubv10021349m.g, Carubv10005214m.g, Carubv10025466m.g, Carubv10014364m.g, Carubv10011548m.g, Carubv10021656m.g, Carubv10004271m.g, Carubv10027704m.g, Carubv10015034m.g, Carubv10028193m.g, Carubv10004221m.g, Carubv10013141m.g, Carubv10015339m.g, Carubv10002745m.g,
Carubv10016932m.g, Carubv10024165m.g, Carubv10027724m.g, Carubv10013350m.g, Carubv10001260m.g, Carubv10026762m.g, Carubv10001558m.g, Carubv10009637m.g, Carubv10000915m.g, Carubv10022736m.g, Carubv10009761m.g, Carubv10009658m.g, Carubv10013100m.g, Carubv10008580m.g, Carubv10013783m.g, Carubv10028324m.g, Carubv10027071m.g, Carubv10005215m.g, Carubv10010278m.g, Carubv10010385m.g, Carubv10024179m.g, Carubv10028623m.g, Carubv10018870m.g, Carubv10004566m.g, Carubv10020938m.g,
Carubv10014448m.g, Carubv10025635m.g
